Acetyl-CoA biosynthesis in Bacteroides faecichinchillae

Class: Metabolic intermediate biosynthesis. Proteins placed by automatic annotation (unreviewed entries).

Sub-pathway: acetyl-CoA from acetate
Step 1 of 2: acetate kinase (EC 2.7.2.1). Genes: ackA (SAMN05444349_10375, A0A1M4UA08)
  acetate + ATP = acetyl phosphate + ADP [RHEA:11352]
